Tricarboxylic acid cycle in Thermus arciformis

Class: Carbohydrate metabolism. Proteins placed by automatic annotation (unreviewed entries).

Sub-pathway: isocitrate from oxaloacetate
Step 1 of 2: citrate synthase (unknown stereospecificity) (EC 2.3.3.16); citrate (Si)-synthase (EC 2.3.3.1). Genes: SAMN04488243_12918 (A0A1G7IWI6)
  oxaloacetate + acetyl-CoA + H2O = citrate + CoA + H(+) [RHEA:16845]
Step 2 of 2: aconitate hydratase (EC 4.2.1.3); 2-methylisocitrate dehydratase (EC 4.2.1.99). Genes: SAMN04488243_10494 (A0A1G7E589)
  citrate = D-threo-isocitrate [RHEA:10336]
  (2S,3R)-3-hydroxybutane-1,2,3-tricarboxylate = 2-methyl-cis-aconitate + H2O [RHEA:17941]

Sub-pathway: succinate from succinyl-CoA (ligase route)
Step 1 of 1: succinate--CoA ligase (ADP-forming) (EC 6.2.1.5); succinate--CoA ligase (GDP-forming) (EC 6.2.1.4). Genes: sucD (SAMN04488243_10424, A0A1G7DZ30), sucC (SAMN04488243_10425, A0A1G7DZC6)
  succinate + ATP + CoA = succinyl-CoA + ADP + phosphate [RHEA:17661]
  GTP + succinate + CoA = succinyl-CoA + GDP + phosphate [RHEA:22120]

Sub-pathway: fumarate from succinate (eukaryal route)
Step 1 of 1: succinate dehydrogenase (EC 1.3.5.1). Genes: SAMN04488243_1274 (A0A1G7IL13)
  a quinone + succinate = fumarate + a quinol [RHEA:40523]

Sub-pathway: (S)-malate from fumarate
Step 1 of 1: fumarate hydratase (EC 4.2.1.2). Genes: fumC (SAMN04488243_10445, A0A1G7E1C4)
  (S)-malate = fumarate + H2O [RHEA:12460]
